Organism: Dianthus caryophyllus
Source: PlantRegMap
Method: promoter scan with the factor's binding motif, no further support

Genes with the motif in their promoter (706):
Dca10129, Dca10553, Dca10594, Dca1061, Dca10653, Dca1076, Dca10824, Dca10833, Dca10909, Dca10914, Dca11089, Dca11181, Dca11200, Dca11218, Dca11251, Dca11281, Dca11438, Dca11511, Dca11566, Dca11624, Dca11723, Dca11799, Dca119, Dca11916, Dca11982,
Dca12002, Dca12130, Dca12187, Dca12296, Dca124, Dca12411, Dca12479, Dca12832, Dca13058, Dca13129, Dca13146, Dca13171, Dca13401, Dca13533, Dca13550, Dca13741, Dca13800, Dca13995, Dca14085, Dca14097, Dca14108, Dca14340, Dca14343, Dca14475, Dca14478,
Dca14693, Dca14702, Dca14711, Dca14950, Dca14954, Dca15070, Dca15073, Dca15379, Dca1540, Dca15435, Dca15465, Dca15483, Dca15484, Dca15486, Dca15489, Dca15495, Dca15518, Dca15547, Dca15634, Dca15694, Dca16147, Dca16267, Dca16268, Dca16381, Dca16491,
Dca16713, Dca16766, Dca16780, Dca16993, Dca1703, Dca17079, Dca17376, Dca17401, Dca17458, Dca17460, Dca1750, Dca17513, Dca17629, Dca17810, Dca17896, Dca1791, Dca1792, Dca18012, Dca18102, Dca18420, Dca18451, Dca18463, Dca18505, Dca18587, Dca18922,
Dca18926, Dca18930, Dca18940, Dca19018, Dca19359, Dca19443, Dca19518, Dca19543, Dca19739, Dca1981, Dca19944, Dca19975, Dca20106, Dca20118, Dca20307, Dca20367, Dca2043, Dca20475, Dca206, Dca20623, Dca20977, Dca20987, Dca21135, Dca21195, Dca21326,
Dca21327, Dca21397, Dca2140, Dca21400, Dca21402, Dca21485, Dca21608, Dca21674, Dca21691, Dca21745, Dca21757, Dca2198, Dca2201, Dca22062, Dca22069, Dca22752, Dca22802, Dca22954, Dca23167, Dca23225, Dca23260, Dca23362, Dca23462, Dca23480, Dca2357,
Dca23632, Dca2379, Dca2393, Dca23933, Dca24057, Dca2409, Dca24337, Dca24406, Dca24550, Dca24601, Dca24625, Dca24767, Dca24792, Dca24873, Dca24887, Dca24932, Dca24933, Dca25074, Dca25082, Dca25109, Dca25149, Dca25177, Dca25259, Dca25305, Dca25386,
Dca25466, Dca25506, Dca25565, Dca25571, Dca25692, Dca25697, Dca26128, Dca26211, Dca26293, Dca26322, Dca2646, Dca2649, Dca26510, Dca26516, Dca26528, Dca26568, Dca26691, Dca26721, Dca26845, Dca26868, Dca26873, Dca27065, Dca27080, Dca27099, Dca27123,
Dca27343, Dca27640, Dca27688, Dca27719, Dca27869, Dca27917, Dca27944, Dca2796, Dca27971, Dca28098, Dca28367, Dca28657, Dca28675, Dca28707, Dca28719, Dca28727, Dca2880, Dca28865, Dca28868, Dca28869, Dca28872, Dca28945, Dca28992, Dca29004, Dca29029,
Dca29030, Dca29136, Dca2919, Dca29243, Dca29474, Dca29492, Dca29615, Dca29663, Dca29684, Dca2974, Dca29856, Dca29962, Dca30016, Dca30164, Dca30259, Dca30266, Dca30361, Dca30380, Dca30406, Dca30409, Dca30640, Dca3092, Dca31072, Dca31079, Dca31236,
Dca3128, Dca31316, Dca31407, Dca31479, Dca31481, Dca31590, Dca31610, Dca31628, Dca31703, Dca31743, Dca31814, Dca31880, Dca31896, Dca31900, Dca32007, Dca32058, Dca32101, Dca32133, Dca32392, Dca32532, Dca32674, Dca32720, Dca32762, Dca32813, Dca32962,
Dca33010, Dca33070, Dca33128, Dca33151, Dca33177, Dca33207, Dca33355, Dca33421, Dca33459, Dca33469, Dca33508, Dca33535, Dca3367, Dca33709, Dca33773, Dca33906, Dca33925, Dca34002, Dca34082, Dca34798, Dca34808, Dca34827, Dca34842, Dca34913, Dca34940,
Dca34955, Dca35021, Dca35038, Dca35059, Dca35182, Dca35255, Dca35386, Dca35402, Dca35452, Dca35480, Dca35502, Dca3551, Dca35570, Dca35692, Dca35698, Dca35730, Dca36059, Dca3615, Dca36294, Dca36314, Dca36330, Dca36486, Dca36525, Dca36551, Dca36784,
Dca36791, Dca36798, Dca3680, Dca36953, Dca3702, Dca37080, Dca3715, Dca37186, Dca37210, Dca37304, Dca37535, Dca37577, Dca37607, Dca37608, Dca377, Dca3775, Dca37931, Dca3797, Dca37983, Dca37992, Dca37998, Dca38196, Dca38213, Dca38258, Dca38269,
Dca38307, Dca38325, Dca38345, Dca38358, Dca38468, Dca38490, Dca38549, Dca386, Dca38660, Dca38820, Dca3886, Dca38918, Dca39135, Dca39167, Dca39251, Dca39275, Dca39328, Dca39337, Dca39420, Dca39421, Dca39480, Dca3965, Dca39686, Dca39918, Dca40033,
Dca40057, Dca40121, Dca40218, Dca40226, Dca40310, Dca40314, Dca40337, Dca40346, Dca40367, Dca40432, Dca40464, Dca40647, Dca40729, Dca40765, Dca4085, Dca40853, Dca40866, Dca40877, Dca40989, Dca41024, Dca41049, Dca41116, Dca41221, Dca4131, Dca41478,
Dca41570, Dca41615, Dca41797, Dca41801, Dca41810, Dca41829, Dca41903, Dca41904, Dca41916, Dca41984, Dca41988, Dca42023, Dca4211, Dca42263, Dca42274, Dca42323, Dca42484, Dca42741, Dca42759, Dca42944, Dca42972, Dca43087, Dca43144, Dca43145, Dca43380,
Dca43552, Dca43574, Dca43659, Dca43796, Dca43868, Dca43872, Dca44061, Dca44098, Dca44157, Dca44394, Dca44440, Dca44448, Dca44507, Dca4454, Dca44620, Dca44621, Dca44660, Dca44689, Dca44700, Dca44716, Dca44735, Dca4474, Dca44776, Dca44857, Dca44863,
Dca44899, Dca44905, Dca44954, Dca45055, Dca4545, Dca45486, Dca45626, Dca45692, Dca45733, Dca45924, Dca45929, Dca45949, Dca46184, Dca46361, Dca46457, Dca46525, Dca46672, Dca46762, Dca46797, Dca47057, Dca47142, Dca47152, Dca47183, Dca47241, Dca47289,
Dca47343, Dca47410, Dca47644, Dca47656, Dca47662, Dca47697, Dca47844, Dca47891, Dca47892, Dca48080, Dca48108, Dca48133, Dca48296, Dca4831, Dca48364, Dca48372, Dca48439, Dca4844, Dca48507, Dca48549, Dca48751, Dca4881, Dca49017, Dca49073, Dca49088,
Dca49121, Dca49133, Dca49243, Dca49315, Dca49377, Dca4957, Dca49578, Dca49720, Dca49802, Dca49847, Dca49864, Dca49866, Dca49915, Dca49970, Dca50025, Dca50044, Dca50109, Dca50231, Dca50368, Dca50523, Dca50548, Dca50780, Dca50861, Dca50862, Dca51053,
Dca511, Dca51162, Dca51271, Dca51347, Dca51354, Dca51413, Dca51426, Dca51457, Dca51530, Dca51623, Dca51713, Dca51720, Dca51885, Dca51889, Dca52204, Dca5231, Dca52315, Dca52388, Dca52473, Dca5249, Dca52605, Dca52626, Dca52736, Dca52763, Dca52808,
Dca53112, Dca5344, Dca53560, Dca53673, Dca53876, Dca53956, Dca54025, Dca54038, Dca54210, Dca54229, Dca54441, Dca5452, Dca54570, Dca54637, Dca54661, Dca54714, Dca54849, Dca54928, Dca55110, Dca55111, Dca55154, Dca55275, Dca55292, Dca55325, Dca55361,
Dca55398, Dca55401, Dca55503, Dca55562, Dca55598, Dca55599, Dca55765, Dca55779, Dca55845, Dca56087, Dca56204, Dca5635, Dca56840, Dca56888, Dca57013, Dca57023, Dca57052, Dca57073, Dca57255, Dca5727, Dca57273, Dca57361, Dca57412, Dca57537, Dca57595,
Dca57663, Dca57860, Dca57890, Dca5802, Dca5804, Dca58044, Dca58105, Dca58165, Dca58251, Dca58269, Dca58311, Dca58389, Dca58580, Dca58587, Dca58594, Dca58705, Dca58763, Dca58781, Dca58821, Dca5889, Dca58968, Dca59001, Dca59077, Dca59107, Dca59199,
Dca59367, Dca59374, Dca59406, Dca59454, Dca59497, Dca59897, Dca59922, Dca59926, Dca59976, Dca60013, Dca60111, Dca60230, Dca60257, Dca60259, Dca60407, Dca60420, Dca60647, Dca607, Dca60734, Dca60798, Dca61062, Dca61154, Dca61212, Dca61236, Dca61303,
Dca61330, Dca61376, Dca61397, Dca61478, Dca61766, Dca6179, Dca61886, Dca61984, Dca61999, Dca62130, Dca62193, Dca62214, Dca62362, Dca62373, Dca62508, Dca6305, Dca6456, Dca6617, Dca6680, Dca6716, Dca6875, Dca6909, Dca7083, Dca7140, Dca7263,
Dca7416, Dca7625, Dca7627, Dca7815, Dca8048, Dca8157, Dca8270, Dca8284, Dca8347, Dca8383, Dca8384, Dca8398, Dca8486, Dca8523, Dca8547, Dca8676, Dca8698, Dca8825, Dca8884, Dca8947, Dca9073, Dca9454, Dca9470, Dca9504, Dca9506,
Dca9528, Dca9559, Dca9578, Dca9730, Dca9733, Dca9754

Regulon: Dca56092 targets
